One subsystem of EMBL GEMs Actinopolyspora mortivallis DSM 44261 HS 1, a genome-scale metabolic model of Actinopolyspora mortivallis DSM 44261 HS 1: 5 reactions and 2 genes.
The model file names no subsystems; reactions are grouped by the subsystem or pathway that their identifiers have in BiGG, VMH, KEGG or MetaCyc, so a group may be only a fragment of its pathway.

1. DCPDPS
   Farnesyl diphosphate + 7 Isopentenyl diphosphate → 7 Diphosphate + (E,E,E,E,E,E,E,Z,Z) Decaprenyl diphosphate  (cytosol)

2. UDPDPS2
   Isopentenyl diphosphate + (E,E,E,E,E,E,E,Z,Z) Decaprenyl diphosphate → Diphosphate + Undecaprenyl diphosphate  (cytosol)
   Genes: WP_026449169.1

3. Decaprenyl synthase, EC 2.5.1.91
   Farnesyl diphosphate + 7 Isopentenyl diphosphate → 7 Diphosphate + All trans Decaprenyl diphosphate  (cytosol)

4. Undecaprenyl-diphosphate synthase
   Isopentenyl diphosphate + All trans Decaprenyl diphosphate → Diphosphate + Undecaprenyl diphosphate  (cytosol)
   Genes: WP_026449169.1

5. 2C-methyl-D-erythritol 2,4 cyclodiphosphate dehydratase
   2-C-methyl-D-erythritol 2,4-cyclodiphosphate + H+ → 1-hydroxy-2-methyl-2-(E)-butenyl 4-diphosphate + H2O  (cytosol)
   Genes: WP_019854841.1

Genes: WP_019854841.1, WP_026449169.1

Subsystem: Polyprenyl Metabolism